Glycine and Serine Metabolism in Paracoccus aminophilus JCM 7686
Subsystem of EMBL GEMs Paracoccus aminophilus JCM 7686, a genome-scale metabolic model of Paracoccus aminophilus JCM 7686. It holds 11 reactions and 14 genes.
The model file names no subsystems; reactions are grouped by the subsystem or pathway that their identifiers have in BiGG, VMH, KEGG or MetaCyc, so a group may be only a fragment of its pathway.

1. Alanine glyoxylate aminotransferase  irreversible, EC 2.6.1.44
   L-Alanine + Glyoxylate <=> Glycine + Pyruvate  (cytosol)
   Genes: WP_020951036.1

2. Glycine hydroxymethyltransferase, reversible, EC 2.1.2.1
   L-Serine + 5,6,7,8-Tetrahydrofolate <=> Glycine + H2O + 5,10-Methylenetetrahydrofolate  (cytosol)
   Genes: WP_020951464.1 or WP_020951594.1 or WP_051201536.1

3. Glycine C-acetyltransferase, EC 2.3.1.37
   Acetyl-CoA + Glycine <=> L-2-Amino-3-oxobutanoate + CoA  (cytosol)
   Genes: WP_020949719.1

4. D-serine dehydrogenase
   NADP+ + D-Serine <=> 2-Aminomalonate semialdehyde + H+ + NADPH  (cytosol)
   Genes: WP_020950421.1 or WP_020951985.1

5. L-serine dehydrogenase, EC 1.1.1.276
   NADP+ + L-Serine <=> 2-Aminomalonate semialdehyde + H+ + NADPH  (cytosol)
   Genes: WP_020950421.1 or WP_020951985.1

6. Glycerate kinase, EC 2.7.1.31
   ATP + (R)-Glycerate => D-Glycerate 2-phosphate + ADP + H+  (cytosol)
   Genes: WP_041528274.1

7. Phosphoglycerate dehydrogenase, EC 1.1.1.95
   3-Phospho-D-glycerate + NAD+ => 3-Phosphohydroxypyruvate + H+ + NADH  (cytosol)
   Genes: WP_020950180.1 or WP_041527420.1

8. Phosphoserine transaminase, EC 2.6.1.52
   3-Phosphohydroxypyruvate + L-Glutamate => 2-Oxoglutarate + O-Phospho-L-serine  (cytosol)
   Genes: WP_020951829.1

9. Phosphoserine phosphatase (L-serine), EC 3.1.3.3
   H2O + O-Phospho-L-serine => Phosphate + L-Serine  (cytosol)
   Genes: WP_020951830.1

10. L-serine deaminase, EC 4.3.1.19
   L-Serine => Ammonium + Pyruvate  (cytosol)
   Genes: WP_020949321.1

11. D-serine deaminase, EC 4.3.1.18
   D-Serine => Ammonium + Pyruvate  (cytosol)
   Genes: WP_020953092.1